Cell wall organisation > cell wall proteins > hydroxyproline-rich glycoprotein activities > arabinogalactan-protein activities > arabinogalactan protein glycosylation > hydroxyproline O-galactosyltransferase (GALT)
Tripterygium wilfordii, MapMan bin assignment (PLAZA 5.0)

Identifier: 21.4.1.1.5.1
Parent bin: Cell wall organisation > cell wall proteins > hydroxyproline-rich glycoprotein activities > arabinogalactan-protein activities > arabinogalactan protein glycosylation

Genes assigned to this bin (4):
- TWI73G1178
- TWI53G2058
- TWI53G0413
- TWI75G0772
